# Phenylalanine metabolism - Cutibacterium modestum
KEGG pathway prl00360
Organism: Cutibacterium modestum (Prokaryotes > Bacteria > Actinomycetota > Cutibacterium)
Derived from the reference map by orthology, which does not show that the pathway is active here.
Class: Metabolism > Amino acid metabolism

[Reactions]
- trans-Cinnamate => cis-3-(3-Carboxyethenyl)-3,5-cyclohexadiene-1,2-diol. trans-Cinnamate + Oxygen + NADH + H+ <=> cis-3-(3-Carboxyethenyl)-3,5-cyclohexadiene-1,2-diol + NAD+ (R06783, EC 1.14.12.19). Catalysed by 3-phenylpropionate/trans-cinnamate dioxygenase ferredoxin reductase component: BCB70_05925; 3-phenylpropionate/trans-cinnamate dioxygenase ferredoxin component: BCB70_10655.
- trans-Cinnamate => Phenylpropanoate. Phenylpropanoate + NAD+ <=> trans-Cinnamate + NADH + H+ (R02252, EC 1.3.1.31). Catalysed by 2-enoate reductase: BCB70_10710.
- Phenylpropanoate => cis-3-(Carboxy-ethyl)-3,5-cyclo-hexadiene-1,2-diol. Phenylpropanoate + Oxygen + NADH + H+ <=> cis-3-(Carboxy-ethyl)-3,5-cyclo-hexadiene-1,2-diol + NAD+ (R06782, EC 1.14.12.19). Catalysed by 3-phenylpropionate/trans-cinnamate dioxygenase ferredoxin reductase component: BCB70_05925; 3-phenylpropionate/trans-cinnamate dioxygenase ferredoxin component: BCB70_10655.
- Phenylpyruvate <=> L-Phenylalanine. L-Phenylalanine + 2-Oxoglutarate <=> Phenylpyruvate + L-Glutamate (R00694, EC 2.6.1.9). Catalysed by histidinol-phosphate aminotransferase: BCB70_02355, BCB70_06480.
- 2-Phenylacetamide => Phenylacetic acid. 2-Phenylacetamide + H2O <=> Phenylacetic acid + Ammonia (R02540, EC 3.5.1.4). Catalysed by amidase: BCB70_08150.
- Phenethylamine <=> Phenylacetaldehyde. Phenethylamine + Oxygen + H2O <=> Phenylacetaldehyde + Ammonia + Hydrogen peroxide (R02613, EC 1.4.3.4). Catalysed by monoamine oxidase: BCB70_05330.
